Organism: Miscanthus sinensis
Source: MapMan bin assignment (PLAZA 5.0)

Genes assigned to this bin (4):
Misin07G128500, Misin08G176000, Misin07G378100, Misin01G231500

MapMan bin: Coenzyme metabolism > coenzyme A biosynthesis > phosphopantothenoylcysteine synthetase
Identifier: 7.4.3
Parent bin: Coenzyme metabolism > coenzyme A biosynthesis
